Sesquiterpenoid and triterpenoid biosynthesis in Zea mays
Subsystem of Path2Models BMID000000140835, a genome-scale metabolic model of Zea mays. It holds 8 reactions and 9 genes.
The model assigns no subsystems; reactions are grouped by the KEGG pathway of their KEGG reaction, so a group may be only a fragment of its pathway. Arrows are two-way because the pipeline did not curate directions.

reaction | equation | compartment | EC | gene rule | PMID
2-trans,6-trans-farnesol:NADP+ 1-oxidoreductase | H(+) + (2E,6E)-farnesal + NADPH <=> (2E,6E)-farnesol + NADP(+) | intracellular | 1.1.1.216 | LOC100272889 | -
trans,trans-Farnesyl-diphosphate diphosphohydrolase | H2O + Farnesyl diphosphate <=> diphosphate(3-) + (2E,6E)-farnesol | intracellular | 3.1.7.1, 3.1.7.6 | LOC541974 | -
(2E,6E)-farnesyl-diphosphate diphosphate-lyase [(E)-beta-farnesene-forming] | Farnesyl diphosphate <=> diphosphate(3-) + trans-beta-farnesene | intracellular | 4.2.3.47 | LOC541974 or LOC732751 | -
(2E,6E)-farnesyl-diphosphate diphosphate-lyase [(3R,6E)-nerolidol-forming] | H2O + Farnesyl diphosphate <=> diphosphate(3-) + (3R,6E)-nerolidol | intracellular | 4.2.3.49 | LOC541974 | -
farnesyl-diphosphate:farnesyl-diphosphate farnesyltransferase | 2 Farnesyl diphosphate <=> diphosphate(3-) + presqualene diphosphate | intracellular | 2.5.1.-, 2.5.1.103, 2.5.1.21, 2.5.1.96 | LOC100191601 or LOC541614 | -
presqualene-diphosphate diphosphate-lyase (reducing, squalene-forming) | H(+) + presqualene diphosphate + NADPH <=> diphosphate(3-) + squalene + NADP(+) | intracellular | 1.3.1.-, 1.3.1.96, 2.5.1.21 | LOC100191601 or LOC541614 | -
squalene,NADPH:oxygen oxidoreductase (2,3-epoxidizing) | H(+) + squalene + dioxygen + NADPH <=> (S)-2,3-epoxysqualene + H2O + NADP(+) | intracellular | 1.14.13.132, 1.14.99.7 | LOC100274333 or LOC100285558 | -
(S)-beta-macrocarpene lyase (decyclizing) | (S)-beta-bisabolene <=> (S)-beta-macrocarpene | intracellular | 5.5.1.17 | LOC103641097 or LOC542688 | -